One subsystem of Pfuscoglaucum (Penicillium-GEMs), a genome-scale metabolic model of Penicillium fuscoglaucum: 3 reactions and 6 genes.
The model file names no subsystems; reactions are grouped by the subsystem or pathway that their identifiers have in BiGG, VMH, KEGG or MetaCyc, so a group may be only a fragment of its pathway.

1. no name ENZRXN-3004
   2-hydroxy-5-carboxymethylmuconate semialdehyde + H2O + NAD+ -> NADH + 5-carboxymethyl-2-hydroxymuconate + 2 H+  (CCO-CYTOSOL)
   Genes: PfusFM041S034-1g06326

2. no name ENZRXN-3009
   (4S)-4-hydroxy-2-oxoheptanedioate -> pyruvate + succinate semialdehyde  (CCO-CYTOSOL)
   Genes: PfusFM041S001-2g00381

3. no name ENZRXN-12468
   NADP+ + H2O + succinate semialdehyde -> NADPH + succinate + 2 H+  (CCO-CYTOSOL)
   Genes: PfusFM041S022-4g04675 or PfusFM041S029-1g05669 or PfusFM041S033-1g06139 or PfusFM041S096-1g11145

Subsystem: 4-hydroxyphenylacetate degradation